MapMan bin: Vesicle trafficking > Golgi-ER retrograde trafficking > protein cargo receptor activities > membrane protein cargo receptor (RER1)
Species: Malus domestica
Database: MapMan bin assignment (PLAZA 5.0)
Identifier: 22.2.2.5
Parent bin: Vesicle trafficking > Golgi-ER retrograde trafficking > protein cargo receptor activities

Genes assigned to this bin (7):
- MD02G1144300
- MD08G1029200
- MD12G1092000
- MD15G1024700
- MD15G1257900
- MD15G1258000
- MD15G1287700
